A KEGG organism pathway
Organism: Brevibacterium flavum (Prokaryotes > Bacteria > Actinomycetota > Corynebacterium)
Genes are placed on KEGG's reference pathway by orthology. The organism may not use every step.

[Reactions]
  D-Glucose 1-phosphate => dTDP-glucose. dTTP + D-Glucose 1-phosphate <=> Diphosphate + dTDP-glucose (R02328, EC 2.7.7.24). Catalysed by glucose-1-phosphate thymidylyltransferase: C628_01865.
  dTDP-glucose => dTDP-4-oxo-6-deoxy-D-glucose. dTDP-glucose <=> dTDP-4-oxo-6-deoxy-D-glucose + H2O (R06513, EC 4.2.1.46). Catalysed by dTDP-glucose 4,6-dehydratase: C628_01875, C628_01975.

This pathway is Acarbose and validamycin biosynthesis - Brevibacterium flavum.
KEGG pathway bfv00525
Class: Metabolism > Biosynthesis of other secondary metabolites
